Pathway: RNA degradation - Cellulomonas flavigena
KEGG pathway cfl03018
Organism: Cellulomonas flavigena (Prokaryotes > Bacteria > Actinomycetota > Cellulomonas)
Genes are placed on KEGG's reference pathway by orthology. The organism may not use every step.
Class: Genetic Information Processing > Folding, sorting and degradation

The correct processing, quality control and turnover of cellular RNA molecules are critical to many aspects in the expression of genetic information. In eukaryotes, two major pathways of mRNA decay exist and both pathways are initiated by poly(A) shortening of the mRNA. In the 5' to 3' pathway, this is followed by decapping which then permits the 5' to 3' exonucleolytic degradation of transcripts. In the 3' to 5' pathway, the exosome, a large multisubunit complex, plays a key role. The exosome exists in archaeal cells, too. In bacteria, endoribonuclease E, a key enzyme involved in RNA decay and processing, organizes a protein complex called degradosome. RNase E or R interacts with the phosphate-dependent exoribonuclease polynucleotide phosphorylase, DEAD-box helicases, and additional factors in the RNA-degrading complex.

Genes
Cfla_2815: Polyphosphate kinase [K00937; EC 2.7.4.1]
Cfla_0035: guanosine pentaphosphate synthetase I/polyribonucleotide nucleotidyltransferase [K00962; EC 2.7.7.8]
Cfla_1518: guanosine pentaphosphate synthetase I/polyribonucleotide nucleotidyltransferase [K00962; EC 2.7.7.8]
Cfla_3712: polynucleotide adenylyltransferase/metal dependent phosphohydrolase [K00970; EC 2.7.7.19]
Cfla_0907: enolase [K01689; EC 4.2.1.11]
Cfla_1058: transcription termination factor Rho [K03628]
Cfla_1249: ATP-dependent DNA helicase, RecQ family [K03654; EC 5.6.2.4]
Cfla_1612: ATP-dependent DNA helicase, RecQ family [K03654; EC 5.6.2.4]
Cfla_2981: ATP-dependent DNA helicase RecQ [K03654; EC 5.6.2.4]
Cfla_0689: chaperonin GroEL [K04077; EC 5.6.1.7]
Cfla_1893: DEAD/DEAH box helicase domain protein [K05592; EC 5.6.2.7]
Cfla_2284: ribonuclease, Rne/Rng family [K08300; EC 3.1.26.12]
Cfla_1547: ribonucrease Y [K18682; EC 3.1.-.-]
